# Nutrient uptake > sulfur assimilation > sulfate assimilation > adenosine phosphosulfate kinase (APK)

Organism: Oropetium thomaeum
Source: MapMan bin assignment (PLAZA 5.0)

Genes assigned to this bin (2):
- Ot_Chr7_g16608
- Ot_Chr4_g00424

Identifier: 25.2.1.2
Parent bin: Nutrient uptake > sulfur assimilation > sulfate assimilation
